TRNA-queuosine biosynthesis in Phaeocystidibacter marisrubri

Class: tRNA modification. Proteins placed by automatic annotation (unreviewed entries).

Member: tRNA-guanosine(34) preQ1 transglycosylase (EC 2.4.2.29). Genes: tgt (F8C82_00930, A0A6L3ZHD0)
  7-aminomethyl-7-carbaguanine + guanosine(34) in tRNA = 7-aminomethyl-7-carbaguanosine(34) in tRNA + guanine [RHEA:24104]
Member: S-adenosylmethionine:tRNA ribosyltransferase-isomerase (EC 2.4.99.17). Genes: queA (F8C82_00365, A0A6L3ZJN4)
  7-aminomethyl-7-carbaguanosine(34) in tRNA + S-adenosyl-L-methionine = epoxyqueuosine(34) in tRNA + adenine + L-methionine + 2 H(+) [RHEA:32155]
Member: epoxyqueuosine reductase (EC 1.17.99.6). Genes: queG (F8C82_00560, A0A6L3ZG82)
  epoxyqueuosine(34) in tRNA + AH2 = queuosine(34) in tRNA + A + H2O [RHEA:32159]
